Ligases: forming carbon-nitrogen bonds (EC 6.3) in the metabolic network rhea_RICPR of Rickettsia prowazekii (strain Madrid E)

- CTP synthase (glutamine hydrolyzing): L-glutamine + H2O <=> NH4(+) + L-glutamate [generic compartment 1]. Genes: RP378. EC 6.3.4.2
- UDP-N-acetylmuramoyl-tripeptide--D-alanyl-D-alanine ligase: ADP + H(+) + UDP-N-acetyl-alpha-D-muramoyl-L-alanyl-gamma-D-glutamyl-meso-2,6-diaminopimeloyl-D-alanyl-D-alanine + phosphate <=> D-alanyl-D-alanine + ATP + UDP-N-acetyl-alpha-D-muramoyl-L-alanyl-gamma-D-glutamyl-meso-2,6-diaminopimelate [generic compartment 1]. Genes: RP596. EC 6.3.2.10
- UDP-N-acetylmuramate--L-alanine ligase: L-alanine + UDP-N-acetyl-alpha-D-muramate + ATP <=> ADP + H(+) + UDP-N-acetyl-alpha-D-muramoyl-L-alanine + phosphate [generic compartment 1]. Genes: RP247. EC 6.3.2.8
- asparaginyl-tRNA synthase (glutamine-hydrolyzing): L-aspartyl-tRNA(Asn) + ATP + L-glutamine + H2O <=> ADP + L-glutamate + L-Asparaginyl-tRNA(Asn) + phosphate [generic compartment 1]. Genes: RP151 or RP153. EC 6.3.5.6
- glutaminyl-tRNA synthase (glutamine-hydrolyzing): L-glutamyl-tRNA(Gln) + ATP + L-glutamine + H2O <=> ADP + L-glutamate + L-Glutaminyl-tRNA(Gln) + phosphate [generic compartment 1]. Genes: RP152 or RP151 or RP153. EC 6.3.5.7
- tRNA(Ile)-lysidine synthetase: cytidine(34) in tRNA(Ile2) + L-lysine + ATP <=> lysidine(34) in tRNA(Ile2) + diphosphate + AMP [generic compartment 1]. Genes: RP042. EC 6.3.4.19
- 7-cyano-7-deazaguanine synthase: ADP + H(+) + 7-cyano-7-carbaguanine + phosphate + H2O <=> ATP + NH4(+) + 7-carboxy-7-carbaguanine [generic compartment 1]. Genes: RP694. EC 6.3.4.20
- CTP synthase (glutamine hydrolyzing): UTP + ATP + NH4(+) <=> CTP + ADP + 2 H(+) + phosphate [generic compartment 1]. Genes: RP378. EC 6.3.4.2
- D-alanine--D-alanine ligase: 2 D-alanine + ATP <=> ADP + D-alanyl-D-alanine + H(+) + phosphate [generic compartment 1]. Genes: RP249. EC 6.3.2.4
- CTP synthase (glutamine hydrolyzing): UTP + ATP + L-glutamine + H2O <=> CTP + ADP + 2 H(+) + L-glutamate + phosphate [generic compartment 1]. Genes: RP378. EC 6.3.4.2
- UDP-N-acetylmuramoyl-L-alanyl-D-glutamate--2,6-diaminopimelate ligase: ADP + UDP-N-acetyl-alpha-D-muramoyl-L-alanyl-gamma-D-glutamyl-meso-2,6-diaminopimelate + H(+) + phosphate <=> ATP + UDP-N-acetyl-alpha-D-muramoyl-L-alanyl-D-glutamate + meso-2,6-diaminopimelate [generic compartment 1]. Genes: RP597. EC 6.3.2.13
- UDP-N-acetylmuramoyl-L-alanine--D-glutamate ligase: ADP + UDP-N-acetyl-alpha-D-muramoyl-L-alanyl-D-glutamate + H(+) + phosphate <=> ATP + D-glutamate + UDP-N-acetyl-alpha-D-muramoyl-L-alanine [generic compartment 1]. Genes: RP410. EC 6.3.2.9
- phosphoribosylaminoimidazolesuccinocarboxamide synthase: (2S)-2-[5-amino-1-(5-phospho-beta-D-ribosyl)imidazole-4-carboxamido]succinate + ADP + 2 H(+) + phosphate <=> L-aspartate + ATP + 5-amino-1-(5-phospho-D-ribosyl)imidazole-4-carboxylate [generic compartment 1]. Genes: RP220. EC 6.3.2.6
